Organism: Frischella perrara. Proteins placed by automatic annotation (unreviewed entries).

Sub-pathway: IMP from 5-formamido-1-(5-phospho-D-ribosyl)imidazole-4-carboxamide
Step 1 of 1: IMP cyclohydrolase (EC 3.5.4.10); phosphoribosylaminoimidazolecarboxamide formyltransferase (EC 2.1.2.3). Genes: purH (FPB0191_02046, A0A0A7S952)
  IMP + H2O = 5-formamido-1-(5-phospho-D-ribosyl)imidazole-4-carboxamide [RHEA:18445]
  (6R)-10-formyltetrahydrofolate + 5-amino-1-(5-phospho-beta-D-ribosyl)imidazole-4-carboxamide = 5-formamido-1-(5-phospho-D-ribosyl)imidazole-4-carboxamide + (6S)-5,6,7,8-tetrahydrofolate [RHEA:22192]

Sub-pathway: N(1)-(5-phospho-D-ribosyl)glycinamide from 5-phospho-alpha-D-ribose 1-diphosphate
Step 1 of 2: amidophosphoribosyltransferase (EC 2.4.2.14). Genes: purF (FPB0191_02000, A0A0A7S900)
  5-phospho-beta-D-ribosylamine + L-glutamate + diphosphate = 5-phospho-alpha-D-ribose 1-diphosphate + L-glutamine + H2O [RHEA:14905]
Step 2 of 2: phosphoribosylamine--glycine ligase (EC 6.3.4.13). Genes: purD (FPB0191_02047, A0A0A7S4U1)
  5-phospho-beta-D-ribosylamine + glycine + ATP = N(1)-(5-phospho-beta-D-ribosyl)glycinamide + ADP + phosphate + H(+) [RHEA:17453]

Sub-pathway: N(2)-formyl-N(1)-(5-phospho-D-ribosyl)glycinamide from N(1)-(5-phospho-D-ribosyl)glycinamide (10-formyl THF route)
Step 1 of 1: phosphoribosylglycinamide formyltransferase 1 (EC 2.1.2.2). Genes: purN (FPB0191_00493, A0A0A7RYD8)
  N(1)-(5-phospho-beta-D-ribosyl)glycinamide + (6R)-10-formyltetrahydrofolate = N(2)-formyl-N(1)-(5-phospho-beta-D-ribosyl)glycinamide + (6S)-5,6,7,8-tetrahydrofolate + H(+) [RHEA:15053]

Sub-pathway: 5-amino-1-(5-phospho-D-ribosyl)imidazole from N(2)-formyl-N(1)-(5-phospho-D-ribosyl)glycinamide
Step 1 of 2: phosphoribosylformylglycinamidine synthase (EC 6.3.5.3). Genes: purL (FPB0191_00333, A0A0A7S4F2)
  N(2)-formyl-N(1)-(5-phospho-beta-D-ribosyl)glycinamide + L-glutamine + ATP + H2O = 2-formamido-N(1)-(5-O-phospho-beta-D-ribosyl)acetamidine + L-glutamate + ADP + phosphate + H(+) [RHEA:17129]
Step 2 of 2: phosphoribosylformylglycinamidine cyclo-ligase (EC 6.3.3.1). Genes: purM (FPB0191_00494, A0A0A7S4X2)
  2-formamido-N(1)-(5-O-phospho-beta-D-ribosyl)acetamidine + ATP = 5-amino-1-(5-phospho-beta-D-ribosyl)imidazole + ADP + phosphate + H(+) [RHEA:23032]

Sub-pathway: 5-amino-1-(5-phospho-D-ribosyl)imidazole-4-carboxylate from 5-amino-1-(5-phospho-D-ribosyl)imidazole (N5-CAIR route)
Step 1 of 2: 5-(carboxyamino)imidazole ribonucleotide synthase (EC 6.3.4.18). Genes: purK (FPB0191_01547, A0A0A7S1P5)
  5-amino-1-(5-phospho-beta-D-ribosyl)imidazole + hydrogencarbonate + ATP = 5-carboxyamino-1-(5-phospho-D-ribosyl)imidazole + ADP + phosphate + 2 H(+) [RHEA:19317]
Step 2 of 2: 5-(carboxyamino)imidazole ribonucleotide mutase (EC 5.4.99.18). Genes: purE (FPB0191_01548, A0A0A7S1H9)
  5-carboxyamino-1-(5-phospho-D-ribosyl)imidazole + H(+) = 5-amino-1-(5-phospho-D-ribosyl)imidazole-4-carboxylate [RHEA:13193]

Sub-pathway: 5-amino-1-(5-phospho-D-ribosyl)imidazole-4-carboxamide from 5-amino-1-(5-phospho-D-ribosyl)imidazole-4-carboxylate
Step 1 of 2: phosphoribosylaminoimidazolesuccinocarboxamide synthase (EC 6.3.2.6). Genes: purC (FPB0191_00853, A0A0A7RZF2)
  5-amino-1-(5-phospho-D-ribosyl)imidazole-4-carboxylate + L-aspartate + ATP = (2S)-2-[5-amino-1-(5-phospho-beta-D-ribosyl)imidazole-4-carboxamido]succinate + ADP + phosphate + 2 H(+) [RHEA:22628]
Step 2 of 2: adenylosuccinate lyase (EC 4.3.2.2). Genes: FPB0191_00746 (A0A0A7RZ23)
  (2S)-2-[5-amino-1-(5-phospho-beta-D-ribosyl)imidazole-4-carboxamido]succinate = 5-amino-1-(5-phospho-beta-D-ribosyl)imidazole-4-carboxamide + fumarate [RHEA:23920]
  N(6)-(1,2-dicarboxyethyl)-AMP = fumarate + AMP [RHEA:16853]

Pathway: IMP biosynthesis via de novo pathway (purine metabolism) in Frischella perrara.
